# Polycyclic aromatic hydrocarbon degradation - Pikeienuella piscinae
KEGG pathway hdh00624
Organism: Pikeienuella piscinae (Prokaryotes > Bacteria > Alphaproteobacteria > Pikeienuella)
Projected from a reference pathway through KEGG orthologs, so not all of it need apply to this organism.
Class: Metabolism > Xenobiotics biodegradation and metabolism

[Phthalate degradation, phthalate => protocatechuate (module M00623, complete in this genome)]
1) Phthalate => cis-4,5-Dihydroxycyclohexa-1(6),2-diene-1,2-dicarboxylate. Phthalate + Oxygen + NADH + H+ <=> cis-4,5-Dihydroxycyclohexa-1(6),2-diene-1,2-dicarboxylate + NAD+ (R03630, EC 1.14.12.7). Catalysed by phthalate 4,5-dioxygenase: G5B40_16605; phthalate 4,5-dioxygenase reductase component: G5B40_16610.
2) cis-4,5-Dihydroxycyclohexa-1(6),2-diene-1,2-dicarboxylate => 4,5-Dihydroxyphthalate. cis-4,5-Dihydroxycyclohexa-1(6),2-diene-1,2-dicarboxylate + NAD+ <=> 4,5-Dihydroxyphthalate + NADH + H+ (R05275, EC 1.3.1.64). Catalysed by phthalate 4,5-cis-dihydrodiol dehydrogenase: G5B40_16615.
3) 4,5-Dihydroxyphthalate => 3,4-Dihydroxybenzoate. 4,5-Dihydroxyphthalate <=> 3,4-Dihydroxybenzoate + CO2 (R01635, EC 4.1.1.55). Catalysed by 4,5-dihydroxyphthalate decarboxylase: G5B40_16620.

[Further reactions]
- 3,4-Dihydroxybenzoate => 3-Carboxy-cis,cis-muconate. 3,4-Dihydroxybenzoate + Oxygen <=> 3-Carboxy-cis,cis-muconate (R01631, EC 1.13.11.3). Catalysed by protocatechuate 3,4-dioxygenase, alpha subunit: G5B40_09540, pcaG (G5B40_09750); protocatechuate 3,4-dioxygenase, beta subunit: pcaH (G5B40_09755).
- 4-Hydroxyphthalate => 3-Hydroxybenzoate. 4-Hydroxyphthalate <=> 3-Hydroxybenzoate + CO2 (R05375, EC 4.1.1.55). Catalysed by 4,5-dihydroxyphthalate decarboxylase: G5B40_16620.

[Modules complete in this genome]
- Phthalate degradation, phthalate => protocatechuate (M00623)
